Organism: Gemmobacter aquatilis. Proteins placed by automatic annotation (unreviewed entries).

Member: apolipoprotein N-acyltransferase (EC 2.3.1.269). Genes: lnt (SAMN04488103_10794, A0A1H8J1D8)
  N-terminal S-1,2-diacyl-sn-glyceryl-L-cysteinyl-[lipoprotein] + a glycerophospholipid = N-acyl-S-1,2-diacyl-sn-glyceryl-L-cysteinyl-[lipoprotein] + a 2-acyl-sn-glycero-3-phospholipid + H(+) [RHEA:48228]

Pathway: lipoprotein biosynthesis (N-acyl transfer) (protein modification) in Gemmobacter aquatilis.
